UMP biosynthesis via de novo pathway in Tetragenococcus halophilus subsp. halophilus

Class: Pyrimidine metabolism. Proteins placed by automatic annotation (unreviewed entries).

Sub-pathway: (S)-dihydroorotate from bicarbonate
Step 1 of 3: carbamoyl-phosphate synthase (glutamine-hydrolyzing) (EC 6.3.5.5); glutaminase (EC 3.5.1.2). Genes: carA (TEHN7118_1017, A0A2H6CT91)
  hydrogencarbonate + L-glutamine + 2 ATP + H2O = carbamoyl phosphate + L-glutamate + 2 ADP + phosphate + 2 H(+) [RHEA:18633]
  L-glutamine + H2O = L-glutamate + NH4(+) [RHEA:15889]
Step 2 of 3: aspartate carbamoyltransferase (EC 2.1.3.2). Genes: pyrB (TEHN7118_1019, A0A2H6CT88)
  carbamoyl phosphate + L-aspartate = N-carbamoyl-L-aspartate + phosphate + H(+) [RHEA:20013]
Step 3 of 3: dihydroorotase (EC 3.5.2.3). Genes: pyrC (TEHN7118_1018, A0A2H6CTA8)
  (S)-dihydroorotate + H2O = N-carbamoyl-L-aspartate + H(+) [RHEA:24296]

Sub-pathway: UMP from orotate
Step 1 of 2: orotate phosphoribosyltransferase (EC 2.4.2.10). Genes: pyrE (TEHN7118_1014, A0A2H6CT87)
  orotidine 5'-phosphate + diphosphate = orotate + 5-phospho-alpha-D-ribose 1-diphosphate [RHEA:10380]
Step 2 of 2: orotidine-5'-phosphate decarboxylase (EC 4.1.1.23). Genes: pyrF (TEHN7118_1015, A0A2H6D3W9)
  orotidine 5'-phosphate + H(+) = UMP + CO2 [RHEA:11596]

Not placed at a step:
Member: dihydroorotate oxidase (fumarate) (EC 1.3.98.1). Genes: pyrD (TEHN7118_1130, A0A2H6CTM3)
  (S)-dihydroorotate + fumarate = orotate + succinate [RHEA:30059]
  (S)-dihydroorotate + A = orotate + AH2 [RHEA:18073]
